Organism: Homo sapiens
Evidence: text mining, prediction, high-throughput screens or automatic expansion of pathway diagrams; not curated as such by hand

Text-mined or predicted regulation:
1. E2F4 (Transcription factor E2F4) regulates transcription of [this gene product] [HTRIdb, PAZAR, DoRothEA confidence D; PMID 17531812]
2. HIF1A (Hypoxia-inducible factor 1-alpha) regulates transcription of [this gene product] [HTRIdb, PAZAR, DoRothEA confidence D; PMID 19828020]
3. IRF1 (Interferon regulatory factor 1) induces transcription of [this gene product] [ExTRI; PMID 21219575]
4. Transcription factors without a cited paper, each regulates transcription of [this gene product]: ARID2, CEBPZ, CUX1, E2F1, ESR2, FLI1, HBP1, IRF2, IRF3, MBD1, MBD2, MXI1, NEUROD1, NRF1, RARA, SP2, TBP, TGIF2, ZFX, ZHX2, ZNF384 [ReMap, DoRothEA confidence D]; CEBPA, CTCF, EGR1, ESR1, ETS1, GATA3, HNF4A, MITF, STAT1, TFAP2C [PAZAR, DoRothEA confidence D]; NR3C1, TAF1 [ENCODE-proximal]; SNAPC4 [ARACNe-GTEx, ReMap, DoRothEA confidence C]

Target: SPG7
Identifier: Q9UQ90
Protein name: Mitochondrial inner membrane m-AAA protease component paraplegin